UMP biosynthesis via salvage pathway in Bifidobacterium bombi DSM 19703

Class: Pyrimidine metabolism. Proteins placed by automatic annotation (unreviewed entries).

Sub-pathway: UMP from uracil
Step 1 of 1: uracil phosphoribosyltransferase (EC 2.4.2.9). Genes: upp (BBOMB_0967, A0A080N6F8)
  UMP + diphosphate = 5-phospho-alpha-D-ribose 1-diphosphate + uracil [RHEA:13017]
